Pentose phosphate pathway in Candidatus Tenderia electrophaga

Genome GCA_001447805.1 (Gammaproteobacteria); 6 of 8 orthologous groups present.

- Zwf, Glucose-6-phosphate dehydrogenase (COG0364; EC 1.1.1.49): Tel_03505 (ALP52282.1, 469 aa), Tel_04460 (ALP52457.1, 504 aa), Tel_11740 (ALP54849.1, 470 aa)
- Pgl, 6-phosphogluconolactonase (COG0363; EC 3.1.1.31): Tel_14375 (ALP54230.1, 244 aa)
- Rpe, Ribulose-5-phosphate 3-epimerase (COG0036; EC 5.1.3.1): Tel_16385 (ALP54602.1, 228 aa)
- RpiA, Ribose 5-phosphate isomerase A (COG0120; EC 5.3.1.6): Tel_01735 (ALP51959.1, 220 aa)
- TktA, Transketolase (COG0021; EC 2.2.1.1): Tel_03525 (ALP52286.1, 688 aa), Tel_13825 (ALP54125.1, 664 aa)
- TalB, Transaldolase (COG0176; EC 2.2.1.2): Tel_03515 (ALP52284.1, 363 aa), Tel_12350 (ALP53862.1, 370 aa)
Not found in this genome: Gnd (COG0362), RpiB (COG0698)
